Sulfur relay system - Methanosarcina horonobensis
KEGG pathway mhor04122
Organism: Methanosarcina horonobensis (Prokaryotes > Archaea > Methanobacteriota > Methanosarcina)
The steps and any description are KEGG's general ones. This genome's genes are matched to them by orthology.
Class: Genetic Information Processing > Folding, sorting and degradation

## Interactions and regulation (reference wiring, genes placed by orthology)
Key: -> activation, -| inhibition, => induced expression, =| repressed expression, --- binding, -+- dissociation, ..> indirect effect, -/- lost interaction, ... state change.
MSHOH_0568 [moaD]/MSHOH_2591 [moaD] --- MSHOH_3871 [moeB]
MSHOH_0568 [moaD]/MSHOH_2591 [moaD] -> MSHOH_1606 [MOCS2B]
MSHOH_1974 [iscS]/MSHOH_2482 [iscS]/MSHOH_3406 [iscS] -> MSHOH_3871 [moeB]
MSHOH_1974 [iscS]/MSHOH_2482 [iscS]/MSHOH_3406 [iscS] -> MSHOH_2794 [thiI]

## Genes
MSHOH_1974: Cysteine desulfurase [K04487; EC 2.8.1.7]
MSHOH_2482: Cysteine desulfurase [K04487; EC 2.8.1.7]
MSHOH_3406: Homocysteine desulfhydrase [K04487; EC 2.8.1.7]
MSHOH_1606: Molybdopterin-guanine dinucleotide biosynthesis protein MobB [K03635; EC 2.8.1.12]
MSHOH_4019: Molybdenum cofactor biosynthesis protein MoaA [K03639; EC 4.1.99.22]
MSHOH_0568: Molybdopterin converting factor small subunit [K03636]
MSHOH_2591: Molybdenum cofactor biosynthesis protein MoaD [K03636]
MSHOH_3871: Dinucleotide-utilizing enzymes involved in molybdopterin and thiamine biosynthesis family 2 [K21029; EC 2.7.7.80]
MSHOH_3122: Molybdenum cofactor biosynthesis enzyme [K03637; EC 4.6.1.17]
MSHOH_3932: Molybdenum cofactor biosynthesis protein MoaB [K03638; EC 2.7.7.75]
MSHOH_2794: tRNA S(4)U 4-thiouridine synthase (former ThiI) [K03151; EC 2.8.1.4]
MSHOH_1387: Ubiquitin-like small archaeal modifier protein SAMP2 [K03154]
